Organism: Ovis aries

Receptors in cell-cell communication lists:
1. EPHA3: listed by ConnectomeDB2025; inferred from the human pair; PMID 8559144
2. EPHA4: listed by ConnectomeDB2025; inferred from the human pair; PMID 12761826, 22568954
3. EPHA6: listed by ConnectomeDB2025; inferred from the human pair; PMID 10648835
4. EPHB1: listed by ConnectomeDB2025; inferred from the human pair; PMID 15777695, 22568954, 8559144
5. EPHB2: listed by ConnectomeDB2025; inferred from the human pair; PMID 11780069, 18713744, 22568954
6. EPHB3: listed by ConnectomeDB2025; inferred from the human pair; PMID 22568954
7. EPHB4: listed by ConnectomeDB2025; inferred from the human pair; PMID 12051776, 16357318, 22568954, 24348920, 7534404, 9718367
8. EPHB6: listed by ConnectomeDB2025; inferred from the human pair; PMID 10648835, 22568954
9. GRM1: listed by ConnectomeDB2025; inferred from the human pair; PMID 15745950
10. GRM5: listed by ConnectomeDB2025; inferred from the human pair; PMID 15745950

Ligand: EFNB2